# Pinene, camphor and geraniol degradation - Chania multitudinisentens
KEGG pathway sfo00907
Organism: Chania multitudinisentens (Prokaryotes > Bacteria > Enterobacteria > Chania)
Genes are placed on KEGG's reference pathway by orthology. The organism may not use every step.
Class: Metabolism > Metabolism of terpenoids and polyketides

[Reactions]
Geraniol => Geranial. Geraniol + NADP+ <=> Geranial + NADPH + H+ (R03581, EC 1.1.1.183). Catalysed by alcohol/geraniol dehydrogenase (NADP+): Z042_08090.
7-Methyl-3-oxo-6-octenoyl-CoA => 5-Methylhex-4-enoyl-CoA. 7-Methyl-3-oxo-6-octenoyl-CoA + CoA <=> 5-Methylhex-4-enoyl-CoA + Acetyl-CoA (R08091, EC 2.3.1.16). Catalysed by acetyl-CoA acyltransferase: Z042_03765, fadA (Z042_13390).
(2E)-5-Methylhexa-2,4-dienoyl-CoA => 3-Hydroxy-5-methylhex-4-enoyl-CoA. (2E)-5-Methylhexa-2,4-dienoyl-CoA + H2O <=> 3-Hydroxy-5-methylhex-4-enoyl-CoA (R08093, EC 4.2.1.17). Catalysed by 3-hydroxyacyl-CoA dehydrogenase / enoyl-CoA hydratase / 3-hydroxybutyryl-CoA epimerase: fadJ (Z042_03760); 3-hydroxyacyl-CoA dehydrogenase / enoyl-CoA hydratase / 3-hydroxybutyryl-CoA epimerase / enoyl-CoA isomerase: fadB (Z042_13395).
3-Hydroxy-5-methylhex-4-enoyl-CoA => 5-Methyl-3-oxo-4-hexenoyl-CoA. 3-Hydroxy-5-methylhex-4-enoyl-CoA + NAD+ <=> 5-Methyl-3-oxo-4-hexenoyl-CoA + NADH + H+ (R08094, EC 1.1.1.35). Catalysed by 3-hydroxyacyl-CoA dehydrogenase / enoyl-CoA hydratase / 3-hydroxybutyryl-CoA epimerase: fadJ; 3-hydroxyacyl-CoA dehydrogenase / enoyl-CoA hydratase / 3-hydroxybutyryl-CoA epimerase / enoyl-CoA isomerase: fadB.
5-Methyl-3-oxo-4-hexenoyl-CoA => 3-Methylcrotonyl-CoA. 5-Methyl-3-oxo-4-hexenoyl-CoA + CoA <=> 3-Methylcrotonyl-CoA + Acetyl-CoA (R08095, EC 2.3.1.16). Catalysed by acetyl-CoA acyltransferase: Z042_03765, fadA.
cis-2-Methyl-5-isopropylhexa-2,5-dienoyl-CoA => 3-Hydroxy-2,6-dimethyl-5-methylene-heptanoyl-CoA. cis-2-Methyl-5-isopropylhexa-2,5-dienoyl-CoA + H2O <=> 3-Hydroxy-2,6-dimethyl-5-methylene-heptanoyl-CoA (R06411, EC 4.2.1.17). Catalysed by 3-hydroxyacyl-CoA dehydrogenase / enoyl-CoA hydratase / 3-hydroxybutyryl-CoA epimerase: fadJ; 3-hydroxyacyl-CoA dehydrogenase / enoyl-CoA hydratase / 3-hydroxybutyryl-CoA epimerase / enoyl-CoA isomerase: fadB.
trans-2-Methyl-5-isopropylhexa-2,5-dienoyl-CoA => 3-Hydroxy-2,6-dimethyl-5-methylene-heptanoyl-CoA. trans-2-Methyl-5-isopropylhexa-2,5-dienoyl-CoA + H2O <=> 3-Hydroxy-2,6-dimethyl-5-methylene-heptanoyl-CoA (R06412, EC 4.2.1.17). Catalysed by 3-hydroxyacyl-CoA dehydrogenase / enoyl-CoA hydratase / 3-hydroxybutyryl-CoA epimerase: fadJ; 3-hydroxyacyl-CoA dehydrogenase / enoyl-CoA hydratase / 3-hydroxybutyryl-CoA epimerase / enoyl-CoA isomerase: fadB.
Nerol => cis-Citral. Nerol + NADP+ <=> cis-Citral + NADPH + H+ (R08083, EC 1.1.1.183). Catalysed by alcohol/geraniol dehydrogenase (NADP+): Z042_08090.
